MapMan bin: Cell wall organisation > pectin > rhamnogalacturonan II > biosynthesis > 1,3-alpha-D-xylosyltransferase
Species: Quercus lobata
Database: MapMan bin assignment (PLAZA 5.0)
Identifier: 21.3.3.1.1
Parent bin: Cell wall organisation > pectin > rhamnogalacturonan II > biosynthesis

Genes assigned to this bin (1):
- QL06p037830
